One subsystem of EMBL GEMs Vibrio sonorensis CAIM 1076, a genome-scale metabolic model of Vibrio sonorensis CAIM 1076: 8 reactions and 12 genes.
The model file names no subsystems; reactions are grouped by the subsystem or pathway that their identifiers have in BiGG, VMH, KEGG or MetaCyc, so a group may be only a fragment of its pathway.

- 3-Phospho-D-glycerate + NAD+ => 3-Phosphohydroxypyruvate + H+ + NADH in the cytosol. Phosphoglycerate dehydrogenase (EC 1.1.1.95), encoded by WP_070970346.1.
- 3-Phosphohydroxypyruvate + L-Glutamate => 2-Oxoglutarate + O-Phospho-L-serine in the cytosol. Phosphoserine transaminase (EC 2.6.1.52), encoded by WP_070965165.1.
- H2O + O-Phospho-L-serine => Phosphate + L-Serine in the cytosol. Phosphoserine phosphatase (L-serine) (EC 3.1.3.3), encoded by WP_070962478.1 or WP_084659646.1.
- L-Serine + 5,6,7,8-Tetrahydrofolate <=> Glycine + H2O + 5,10-Methylenetetrahydrofolate in the cytosol. Glycine hydroxymethyltransferase, reversible (EC 2.1.2.1), encoded by WP_070964264.1 or WP_070968586.1.
- Acetyl-CoA + Glycine <=> L-2-Amino-3-oxobutanoate + CoA in the cytosol. Glycine C-acetyltransferase (EC 2.3.1.37), encoded by WP_070965920.1 or WP_070966213.1.
- L-Serine => Ammonium + Pyruvate in the cytosol. L-serine deaminase (EC 4.3.1.19), encoded by WP_070965508.1 or WP_070970232.1.
- D-Serine => Ammonium + Pyruvate in the cytosol. D-serine deaminase (EC 4.3.1.18), encoded by WP_070969496.1.
- NAD+ + L-Threonine => L-2-Amino-3-oxobutanoate + H+ + NADH in the cytosol. L-threonine dehydrogenase (EC 1.1.1.103), encoded by WP_070965923.1.

Genes: WP_070964264.1, WP_070968586.1, WP_070965920.1, WP_070966213.1, WP_070970346.1, WP_070965165.1, WP_070962478.1, WP_084659646.1, WP_070969496.1, WP_070965508.1, WP_070970232.1, WP_070965923.1

Subsystem: Glycine and Serine Metabolism